Solute transport > carrier-mediated transport > glycerate:glycolate transporter (PLGG1)
Marchantia polymorpha, MapMan bin assignment (PLAZA 5.0)

Identifier: 24.2.18
Parent bin: Solute transport > carrier-mediated transport

Genes assigned to this bin (1):
- Mapoly0008s0007
